Phenylacetate degradation in Gemmobacter lutimaris

Class: Aromatic compound metabolism. Proteins placed by automatic annotation (unreviewed entries).

Member: phenylacetate--CoA ligase (EC 6.2.1.30). Genes: paaF (D2N39_08475, A0A398BXK9), paaF (D2N39_04175, A0A398BZC1)
  2-phenylacetate + ATP + CoA = phenylacetyl-CoA + AMP + diphosphate [RHEA:20956]
